Pathway: Monobactam biosynthesis - Flaviflexus ciconiae
KEGG pathway flh00261
Organism: Flaviflexus ciconiae (Prokaryotes > Bacteria > Actinomycetota > Flaviflexus)
Derived from the reference map by orthology, which does not show that the pathway is active here.
Class: Metabolism > Biosynthesis of other secondary metabolites

Monobactams are beta-lactam antibiotics containing a monocyclic beta-lactam nucleus, which is structurally different from penicillin and cephalosporin core structures with another fused ring. This diagram shows biosynthesis of nocardicin A, a naturally occurring monobactam, via the pentapeptide formed by condensation of L-4-hydroxyphenylglycine (L-pHPG), L-arginine and L-serine. Other naturally occurring monobactams are also shown but the biosynthetic pathway is not yet fully characterized. Sulfazecin and other 3-aminomonobactamic acid derivatives are derived from serine or threonine, and tabtoxinine-beta-lactam is a phytotoxin. Aztreonam, a synthetic monobactam originally isolated as SQ 26,180 from Chromobacterium violaceum, is the first clinically used monobactam.

Reactions
- L-Aspartate => 4-Phospho-L-aspartate. ATP + L-Aspartate <=> ADP + 4-Phospho-L-aspartate (R00480, EC 2.7.2.4). Catalysed by aspartate kinase: EJ997_10935.
- Pyruvate + L-Aspartate 4-semialdehyde => (2S,4S)-4-Hydroxy-2,3,4,5-tetrahydrodipicolinate. L-Aspartate 4-semialdehyde + Pyruvate <=> (2S,4S)-4-Hydroxy-2,3,4,5-tetrahydrodipicolinate + H2O (R10147, EC 4.3.3.7). Catalysed by 4-hydroxy-tetrahydrodipicolinate synthase: EJ997_07110, dapA (EJ997_01395).
- (2S,4S)-4-Hydroxy-2,3,4,5-tetrahydrodipicolinate => 2,3,4,5-Tetrahydrodipicolinate. 2,3,4,5-Tetrahydrodipicolinate + NAD+ + H2O <=> (2S,4S)-4-Hydroxy-2,3,4,5-tetrahydrodipicolinate + NADH + H+ (R04198, EC 1.17.1.8). Catalysed by 4-hydroxy-tetrahydrodipicolinate reductase: EJ997_01380.
- (2S,4S)-4-Hydroxy-2,3,4,5-tetrahydrodipicolinate => 2,3,4,5-Tetrahydrodipicolinate. 2,3,4,5-Tetrahydrodipicolinate + NADP+ + H2O <=> (2S,4S)-4-Hydroxy-2,3,4,5-tetrahydrodipicolinate + NADPH + H+ (R04199, EC 1.17.1.8). Catalysed by 4-hydroxy-tetrahydrodipicolinate reductase: EJ997_01380.

Other genes on the map
- EJ997_10940: aspartate-semialdehyde dehydrogenase [K00133; EC 1.2.1.11]
